Cell cycle organisation > cell cycle control > cyclin-dependent regulation > cyclin activities > cyclin (CYCT)
Dioscorea dumetorum, MapMan bin assignment (PLAZA 5.0)

Identifier: 13.1.1.1.9
Parent bin: Cell cycle organisation > cell cycle control > cyclin-dependent regulation > cyclin activities

Genes assigned to this bin (5):
- DDU323G0042
- DDU270G0019
- DDU049G0026
- DDU274G0296
- DDU272G0060
